A KEGG organism pathway
Organism: Bos taurus (cow) (Eukaryotes > Animals > Mammals > Artiodactyla)
Derived from the reference map by orthology, which does not show that the pathway is active here.

## Interactions and regulation (reference wiring, genes placed by orthology)
Key: -> activation, -| inhibition, => induced expression, =| repressed expression, --- binding, -+- dissociation, ..> indirect effect, -/- lost interaction, ... state change.
CD80/CD86 -> CD28
DSB group (DSB, 100848815 [MHC2], BOLA-DMA, BOLA-DMB, BOLA-DOB, BOLA-DQA5, BOLA-DQB, BOLA-DYA, BOLA-DYB, BOLA-DRB3, BOLA-DQA1, BOLA-DQA2, BOLA-DRA, BOLA-DOA, BOLA-DRB2, BOLA-DQB1, LA-DQB) -> uncharacterized LOC785283 group (uncharacterized LOC785283, immunoglobulin iota chain-like, 100300850 [TRAV], 100300510 [TRBV], 509513 [TRBV])
FASLG -> FAS
JSP.1 group (JSP.1, class I histocompatibility antigen, BOLA, BoLA, MGC126945, BOLA-A, 507917 [MHC1], BOLA-NC1, 512672 [MHC1], 616942 [MHC1]) -> uncharacterized LOC785283 group
CD40LG/112445051 [TNFSF5] -> CD40
100300716 [IGH] group (100300716 [IGH], 100300806 [IGH], 104968484 [IGH], 524810 [IGH]) -> TSHR
CD86 -> CD28
100300716 [IGH] group -| TSHR

## Genes
TPO (525013): LOW QUALITY PROTEIN: thyroid peroxidase [K00431; EC 1.11.1.8]
GZMB (281731): duodenase-1 precursor [K01353; EC 3.4.21.79]
505326: mast cell protease 1A [K01353; EC 3.4.21.79]
GZMB (508646): granzyme B [K01353; EC 3.4.21.79]
508858: duodenase-1 [K01353; EC 3.4.21.79]
786126: duodenase-1 [K01353; EC 3.4.21.79]
CD40 (286849): tumor necrosis factor receptor superfamily member 5 precursor [K03160]
112445051: CD40 ligand [K03161]
CD40LG (282387): CD40 ligand [K03161]
TSHR (281553): thyrotropin receptor precursor [K04249]
FASLG (407111): tumor necrosis factor ligand superfamily member 6 [K04389]
FAS (282488): tumor necrosis factor receptor superfamily member 6 precursor [K04390]
TSHB (281552): thyrotropin subunit beta precursor [K05251]
CD80 (407131): T-lymphocyte activation antigen CD80 [K05412]
CD86 (414345): T-lymphocyte activation antigen CD86 [K05413]
IFNAD (100329204): interferon alpha-D [K05414]
IFNAG (100329206): interferon alpha-G precursor [K05414]
IFNAH (100329207): interferon alpha-H precursor [K05414]
INFAF (100329210): interferon alpha-F precursor [K05414]
100335490: interferon alpha [K05414]
132345931: interferon alpha [K05414]
IFNAC (281236): interferon alpha-C precursor [K05414]
IFNA16 (510726): interferon alpha-H [K05414]
IFNAA (515951): interferon alpha-A precursor [K05414]
517108: interferon alpha [K05414]
523244: interferon alpha [K05414]
617556: interferon alpha [K05414]
618947: interferon alpha [K05414]
783912: interferon alpha [K05414]
787343: interferon alpha [K05414]
IL5 (280825): interleukin-5 precursor [K05428]
IL2 (280822): interleukin-2 precursor [K05429]
IL4 (280824): interleukin-4 precursor [K05430]
IL10 (281246): interleukin-10 precursor [K05443]
CD28 (281050): T-cell-specific surface glycoprotein CD28 precursor [K06470]
CTLA4 (281732): cytotoxic T-lymphocyte protein 4 precursor [K06538]
JSP.1 (407173): MHC Class I JSP.1 precursor [K06751]
507917: BOLA class I histocompatibility antigen, alpha chain BL3-6 isoform X1 [K06751]
class I histocompatibility antigen (509006): K06751 major histocompatibility complex, class I [K06751]
BOLA-NC1 (510417): non-classical MHC class I antigen precursor [K06751]
512672: major histocompatibility complex, class I precursor [K06751]
BOLA (515712): MHC class I heavy chain isoform 1 precursor [K06751]
BoLA (533050): major histocompatibility complex, class I, A precursor [K06751]
616942: major histocompatibility complex, class I, A-like precursor [K06751]
MGC126945 (767904): LOW QUALITY PROTEIN: uncharacterized protein LOC767904 [K06751]
BOLA-A (782684): major histocompatibility complex, class I, A [K06751]
100848815: SLA class II histocompatibility antigen, DQ haplotype D alpha chain-like precursor [K06752]
BOLA-DMA (282490): HLA class II histocompatibility antigen, DM alpha chain precursor [K06752]
BOLA-DMB (282491): major histocompatibility complex, class II, DM beta precursor [K06752]
BOLA-DOB (282493): HLA class II histocompatibility antigen, DO beta chain precursor [K06752]
BOLA-DQA5 (282494): major histocompatibility complex, class II, DQ alpha 5 precursor [K06752]
BOLA-DQB (282495): major histocompatibility complex, class II, DQ beta precursor [K06752]
BOLA-DYA (282497): major histocompatibility complex, class II, DY alpha precursor [K06752]
BOLA-DYB (282498): major histocompatibility complex, class II, DY beta precursor [K06752]
BOLA-DRB3 (282530): major histocompatibility complex, class II, DRB3 [K06752]
BOLA-DQA1 (282534): major histocompatibility complex, class II, DQ alpha, type 1 [K06752]
BOLA-DQA2 (282535): major histocompatibility complex, class II, DQ alpha 2 [K06752]
BOLA-DRA (506214): major histocompatibility complex, class II, DR alpha precursor [K06752]
BOLA-DOA (525727): HLA class II histocompatibility antigen, DO alpha chain precursor [K06752]
BOLA-DRB2 (538700): HLA class II histocompatibility antigen, DR beta 5 chain isoform X3 [K06752]
BOLA-DQB1 (539241): boLa class II histocompatibility antigen, DQB*0101 beta chain precursor [K06752]
DSB (618722): MHC class II antigen DS beta [K06752]
LA-DQB (790858): MHC cell surface glycoprotein [K06752]
100300716: immunoglobulin heavy variable 4-38-2 [K06856]
100300806: immunoglobulin heavy variable 4-59 isoform X1 [K06856]
104968484: immunoglobulin heavy variable 4-59 [K06856]
524810: IgM precursor [K06856]
PRF1 (369025): perforin-1 precursor [K07818]
CGA (280749): glycoprotein hormones alpha chain precursor [K08522]
100300850: T cell receptor alpha chain V region [K10784]
uncharacterized LOC785283 (785283): K10784 T cell receptor alpha chain V region [K10784]
100300510: T-cell receptor beta chain V region [K10785]
509513: T-cell receptor beta chain V region [K10785]
immunoglobulin iota chain-like (510649): K10785 T-cell receptor beta chain V region [K10785]
TG (280706): thyroglobulin [K10809]

Name of this pathway: Autoimmune thyroid disease - Bos taurus (cow)
KEGG pathway bta05320
Class: Human Diseases > Immune disease

The classification of autoimmune throid disease (AITD) includes Hashimoto's thyroiditis (HT) or chronic autoimmune thyroiditis and its variants, Graves' disease (GD) and autoimmune atrophic thyroiditis or primary myxedema. HT is characterized by the presence of goitre, thyroid autoantibodies against thyroid peroxidase (TPO) and thyroglobulin (Tg) in serum and varying degrees of thyroid dysfunction. During HT, self-reactive CD4+ T lymphocytes (Th) recruit B cells and CD8+ T cells (CTL) into the thyroid. Disease progression leads to the death of thyroid cells and hypothyroidism. Both autoantibodies and thyroid-specific cytotoxic T lymphocytes (CTLs) have been proposed to be responsible for autoimmune thyrocyte depletion. In GD, the TSH-R is the most important autoantigen. Antibodies directed against it mimic the effects of the hormone on thyroid cells, TSH, stimulating autonomous production of thyroxine and triiodothyronine and causing hyperthyroidism. The presence of TSH-R-blocking antibodies that bind the TSH receptor in a similar fashion to the antibodies in patients with Grave's disease but that block rather than activate the receptor explains some cases of atrophic hypothyroidism.
